tRNA modification in Alloyangia pacifica YSBP01

Genome GCF_003111685.1 (Alphaproteobacteria); 39 of 67 orthologous groups present.

- DusA, tRNA-dihydrouridine synthase (COG0042; EC 1.3.1.91): CEW88_RS06805 (WP_302664662.1, 334 aa), CEW88_RS08200 (WP_108965808.1, 327 aa)
  (1) 5,6-dihydrouridine(20) in tRNA + NADP(+) = uridine(20) in tRNA + NADPH + H(+). (2) 5,6-dihydrouridine(20) in tRNA + NAD(+) = uridine(20) in tRNA + NADH + H(+)
- MiaA, tRNA A37 N6-isopentenylltransferase MiaA (COG0324; EC 2.5.1.75): CEW88_RS08400 (WP_254694371.1, 297 aa)
  adenosine(37) in tRNA + dimethylallyl diphosphate = N(6)-dimethylallyladenosine(37) in tRNA + diphosphate
- MiaB, tRNA A37 methylthiotransferase MiaB (COG0621; EC 2.8.4.3): CEW88_RS02870 (WP_108964595.1, 454 aa), CEW88_RS02900 (WP_108964600.1, 420 aa), CEW88_RS11530 (WP_108966933.1, 439 aa)
  N(6)-dimethylallyladenosine(37) in tRNA + (sulfur carrier)-SH + AH2 + 2 S-adenosyl-L-methionine = 2-methylsulfanyl-N(6)-dimethylallyladenosine(37) in tRNA + (sulfur carrier)-H + 5'-deoxyadenosine + L-methionine + A + S-adenosyl-L-homocysteine + 2 H(+)
- TsaB, tRNA A37 threonylcarbamoyladenosine modification protein TsaB (COG1214): CEW88_RS16805 (WP_108969069.1, 188 aa)
- TsaC, tRNA A37 threonylcarbamoyladenosine synthetase subunit TsaC/SUA5/YrdC (COG0009; EC 2.7.7.87): CEW88_RS18150 (WP_108969483.1, 315 aa)
  L-threonine + hydrogencarbonate + ATP = L-threonylcarbamoyladenylate + diphosphate + H2O
- TsaD, tRNA A37 threonylcarbamoyltransferase TsaD (COG0533; EC 2.3.1.234): CEW88_RS00270 (WP_108964163.1, 359 aa)
  L-threonylcarbamoyladenylate + adenosine(37) in tRNA = N(6)-L-threonylcarbamoyladenosine(37) in tRNA + AMP + H(+)
- TsaE, tRNA A37 threonylcarbamoyladenosine biosynthesis protein TsaE (COG0802): CEW88_RS00350 (WP_108964179.1, 153 aa)
- TrmB, tRNA G46 N7-methylase TrmB (COG0220; EC 2.1.1.33): CEW88_RS04080 (WP_108967525.1, 237 aa)
  guanosine(46) in tRNA + S-adenosyl-L-methionine = N(7)-methylguanosine(46) in tRNA + S-adenosyl-L-homocysteine
- TrmD, tRNA G37 N-methylase TrmD (COG0336; EC 2.1.1.228): CEW88_RS01820 (WP_108964428.1, 269 aa)
  guanosine(37) in tRNA + S-adenosyl-L-methionine = N(1)-methylguanosine(37) in tRNA + S-adenosyl-L-homocysteine + H(+)
- MnmA, tRNA U34 2-thiouridine synthase MnmA/TrmU, contains the PP-loop ATPase domain (COG0482; EC 2.8.1.13): CEW88_RS08290 (WP_108967649.1, 380 aa)
  S-sulfanyl-L-cysteinyl-[protein] + uridine(34) in tRNA + AH2 + ATP = 2-thiouridine(34) in tRNA + L-cysteinyl-[protein] + A + AMP + diphosphate + H(+)
- MnmC, tRNA U34 5-methylaminomethyl-2-thiouridine-forming methyltransferase MnmC (COG4121; EC 2.1.1.61): CEW88_RS16670 (WP_108969025.1, 222 aa)
  5-aminomethyl-2-thiouridine(34) in tRNA + S-adenosyl-L-methionine = 5-methylaminomethyl-2-thiouridine(34) in tRNA + S-adenosyl-L-homocysteine + H(+)
- MnmE, tRNA U34 5-carboxymethylaminomethyl modifying GTPase MnmE/TrmE (COG0486): CEW88_RS00600 (WP_108964222.1, 427 aa)
- MnmG, tRNA U34 5-carboxymethylaminomethyl modifying enzyme MnmG/GidA (COG0445): CEW88_RS00595 (WP_108964221.1, 625 aa)
- PcnB, tRNA nucleotidyltransferase/poly(A) polymerase (COG0617; EC 2.7.7.72): CEW88_RS00485 (WP_254694414.1, 387 aa)
  a tRNA precursor + 2 CTP + ATP = a tRNA with a 3' CCA end + 3 diphosphate
- QueA, S-adenosylmethionine:tRNA-ribosyltransferase-isomerase (queuine synthetase) (COG0809; EC 2.4.99.17): CEW88_RS09415 (WP_108966217.1, 349 aa)
  7-aminomethyl-7-carbaguanosine(34) in tRNA + S-adenosyl-L-methionine = epoxyqueuosine(34) in tRNA + adenine + L-methionine + 2 H(+)
- QueC, 7-cyano-7-deazaguanine synthase (queuosine biosynthesis) (COG0603; EC 6.3.4.20): CEW88_RS11345 (WP_108966872.1, 233 aa)
  7-carboxy-7-carbaguanine + NH4(+) + 2 ATP = 7-cyano-7-carbaguanine + 2 AMP + 2 diphosphate + 2 H(+)
- QueD, 6-pyruvoyl-tetrahydropterin synthase (COG0720; EC 4.1.2.50): CEW88_RS11340 (WP_108966870.1, 122 aa)
  7,8-dihydroneopterin 3'-triphosphate + H2O = 6-carboxy-5,6,7,8-tetrahydropterin + triphosphate + acetaldehyde + 2 H(+)
- QueE, 7-carboxy-7-deazaguanine synthase NrdG/QueE (COG0602; EC:4.3.99.3): CEW88_RS11335 (WP_108966868.1, 235 aa)
  6-carboxy-5,6,7,8-tetrahydropterin + H(+) = 7-carboxy-7-carbaguanine + NH4(+)
- QueFC, NADPH-dependent 7-cyano-7-deazaguanine reductase QueF, C-terminal domain (COG0780; EC 1.7.1.13): CEW88_RS11330 (WP_108966866.1, 154 aa)
  7-aminomethyl-7-carbaguanine + 2 NADP(+) = 7-cyano-7-carbaguanine + 2 NADPH + 3 H(+)
- QueG, Epoxyqueuosine reductase QueG (queuosine biosynthesis) (COG1600; EC 1.17.99.6): CEW88_RS13690 (WP_108968052.1, 356 aa)
  epoxyqueuosine(34) in tRNA + AH2 = queuosine(34) in tRNA + A + H2O
- SelU, tRNA 2-selenouridine synthase SelU, contains rhodanese domain (COG2603; EC 2.5.1.-): CEW88_RS04020 (WP_254694429.1, 348 aa)
- SpoU, tRNA G18 (ribose-2'-O)-methylase SpoU (COG0566; EC 2.1.1.34): CEW88_RS03355 (WP_108964677.1, 259 aa)
  guanosine(18) in tRNA + S-adenosyl-L-methionine = 2'-O-methylguanosine(18) in tRNA + S-adenosyl-L-homocysteine + H(+)
- TadA, tRNA(Arg) A34 adenosine deaminase TadA (COG0590; EC 3.5.4.33): CEW88_RS12100 (WP_108967117.1, 151 aa), CEW88_RS22690 (WP_108970664.1, 171 aa)
  adenosine(34) in tRNA + H2O + H(+) = inosine(34) in tRNA + NH4(+)
- RluF, tRNA(Tyr)-35 pseudouridylate synthase RluF (COG1187): CEW88_RS12095 (WP_108967115.1, 181 aa), CEW88_RS12105 (WP_254694399.1, 384 aa)
- Tgt, Queuine/archaeosine tRNA-ribosyltransferase (COG0343; EC 2.4.2.29): CEW88_RS15445 (WP_108968623.1, 375 aa)
  7-aminomethyl-7-carbaguanine + guanosine(34) in tRNA = 7-aminomethyl-7-carbaguanosine(34) in tRNA + guanine
- TilS, tRNA(Ile)-lysidine synthase TilS/MesJ or tRNA-C32 2-thiocytidine synthase TtcA (COG0037; EC 6.3.4.19;EC 2.8.1.-): CEW88_RS12240 (WP_108967161.1, 295 aa), CEW88_RS13290 (WP_108969795.1, 435 aa)
  cytidine(34) in tRNA(Ile2) + L-lysine + ATP = lysidine(34) in tRNA(Ile2) + AMP + diphosphate + H(+)
- Trm4, tRNA-C34 or C48 C5-methylase Trm4/Trm9 (COG0144; EC:2.1.1.229;EC 2.1.1.-): CEW88_RS06540 (WP_108965239.1, 384 aa), CEW88_RS13925 (WP_108968135.1, 429 aa)
  5-(carboxymethyl)uridine(34) in tRNA + S-adenosyl-L-methionine = 5-(2-methoxy-2-oxoethyl)uridine(34) in tRNA + S-adenosyl-L-homocysteine
- Trm7, tRNA-C32/G34 (ribose-2'-O)-methylase Trm7 (COG0293; EC 2.1.1.205): CEW88_RS06190 (WP_108965173.1, 238 aa)
  cytidine(32)/guanosine(34) in tRNA + 2 S-adenosyl-L-methionine = 2'-O-methylcytidine(32)/2'-O-methylguanosine(34) in tRNA + 2 S-adenosyl-L-homocysteine + 2 H(+)
- TrmA, tRNA/tmRNA/rRNA uracil-C5-methylase, TrmA/RlmC/RlmD family (COG2265; EC 2.1.1.35;EC 2.1.1.189;EC 2.1.1.190): CEW88_RS00465 (WP_108964199.1, 405 aa)
  uridine(54) in tRNA + S-adenosyl-L-methionine = 5-methyluridine(54) in tRNA + S-adenosyl-L-homocysteine + H(+); uridine(747) in 23S rRNA + S-adenosyl-L-methionine = 5-methyluridine(747) in 23S rRNA + S-adenosyl-L-homocysteine + H(+); uridine(1939) in 23S rRNA + S-adenosyl-L-methionine = 5-methyluridine(1939) in 23S rRNA + S-adenosyl-L-homocysteine + H(+)
- TrmFO, Folate-dependent tRNA-U54 methylase TrmFO/GidA (COG1206; EC 2.1.1.74): CEW88_RS08240 (WP_108965823.1, 450 aa)
  (1) uridine(54) in tRNA + (6R)-5,10-methylene-5,6,7,8-tetrahydrofolate + NADH + H(+) = 5-methyluridine(54) in tRNA + (6S)-5,6,7,8-tetrahydrofolate + NAD(+). (2) uridine(54) in tRNA + (6R)-5,10-methylene-5,6,7,8-tetrahydrofolate + NADPH + H(+) = 5-methyluridine(54) in tRNA + (6S)-5,6,7,8-tetrahydrofolate + NADP(+)
- TrmJ, tRNA-C32,U32 (ribose-2'-O)-methylase TrmJ or a related methyltransferase (COG0565; EC 2.1.1.200): CEW88_RS08920 (WP_108966048.1, 247 aa)
  (1) cytidine(32) in tRNA + S-adenosyl-L-methionine = 2'-O-methylcytidine(32) in tRNA + S-adenosyl-L-homocysteine + H(+). (2) uridine(32) in tRNA + S-adenosyl-L-methionine = 2'-O-methyluridine(32) in tRNA + S-adenosyl-L-homocysteine + H(+)
- Dcm, tRNA-C38 C5-methylase DNMT2/TRDMT1 (COG0270; EC 2.1.1.204): CEW88_RS15485 (WP_108968632.1, 736 aa)
  cytidine(38) in tRNA + S-adenosyl-L-methionine = 5-methylcytidine(38) in tRNA + S-adenosyl-L-homocysteine + H(+)
- CmoM, tRNA-U34 5-carboxymethoxyuridine methylase CmoM (COG2227; EC:2.1.1.-): CEW88_RS00410 (WP_108964189.1, 246 aa), CEW88_RS18795 (WP_108969669.1, 211 aa)
- TapT, tRNA-U47 aminocarboxypropyltransferase TapT (COG1187; EC:2.5.1.25): CEW88_RS12095 (WP_108967115.1, 181 aa), CEW88_RS12105 (WP_254694399.1, 384 aa)
  a uridine in tRNA + S-adenosyl-L-methionine = a 3-[(3S)-3-amino-3-carboxypropyl]uridine in tRNA + S-methyl-5'-thioadenosine + H(+)
- TrmN6, tRNA1(Val) A37 N6-methylase TrmN6 (COG4123; EC 2.1.1.223): CEW88_RS02645 (WP_108964558.1, 259 aa)
  adenosine(37) in tRNA1(Val) + S-adenosyl-L-methionine = N(6)-methyladenosine(37) in tRNA1(Val) + S-adenosyl-L-homocysteine + H(+)
- TrmO, tRNA (Thr-GGU) A37 N6-methylase (COG1720; EC 2.1.1.-): CEW88_RS10380 (WP_108966548.1, 175 aa)
- Trm14, tRNA-G6 N2-methylase Trm14 (COG0116; EC 2.1.1.256): CEW88_RS03245 (WP_108964659.1, 367 aa)
  guanosine(6) in tRNA + S-adenosyl-L-methionine = N(2)-methylguanosine(6) in tRNA + S-adenosyl-L-homocysteine + H(+)
- TruA, tRNA-U38,U39,U40 pseudouridine synthase TruA (COG0101; EC 5.4.99.12): CEW88_RS04235 (WP_108967528.1, 256 aa)
  uridine(38/39/40) in tRNA = pseudouridine(38/39/40) in tRNA
- TruB, tRNA-U55 pseudouridine synthase TruB (COG0130; EC 5.4.99.25): CEW88_RS12010 (WP_108967086.1, 301 aa)
  uridine(55) in tRNA = pseudouridine(55) in tRNA
Not found in this genome: MiaE (COG4445), TcdA (COG1179), Bud32 (COG3642), Pcc1 (COG2892), Trm11 (COG1041), CCA1 (COG1746), Cgi121 (COG1617), Gcd14 (COG2519), Pus10 (COG1258), SEN2 (COG1676), Tan1 (COG1818), Thg1 (COG4021), TiaS (COG1571), TmcA (COG1444), TmcAL (COG1323), Trl1 (COG5324), Trm5 (COG2520), CmoB (COG0500), TrmK (COG2384), TrmL (COG0219), TrmR (COG4122), TrmY (COG1901), Trm1 (COG1867), Trm10 (COG2419), TruD (COG0585), Tyw1 (COG0731), Tyw3 (COG1590),  (COG2117)
